S-adenosyl-L-methionine biosynthesis in Aidingimonas halophila

Class: Amino-acid biosynthesis. Proteins placed by automatic annotation (unreviewed entries).

Sub-pathway: S-adenosyl-L-methionine from L-methionine
Step 1 of 1: methionine adenosyltransferase (EC 2.5.1.6). Genes: metK (SAMN05443545_101659, A0A1H2SUC3), metK (SAMN05443545_108156, A0A1H3FVR7)
  L-methionine + ATP + H2O = S-adenosyl-L-methionine + phosphate + diphosphate [RHEA:21080]
